MapMan bin: Cell cycle organisation > organelle division > plastid division > peptidoglycan system > GlcNAc:UDP-N-acetylmuramic acid pentapeptide-PP-undecaprenol formation > enzyme MraY
Species: Eragrostis curvula
Database: MapMan bin assignment (PLAZA 5.0)
Identifier: 13.6.1.8.3.1
Parent bin: Cell cycle organisation > organelle division > plastid division > peptidoglycan system > GlcNAc:UDP-N-acetylmuramic acid pentapeptide-PP-undecaprenol formation

Genes assigned to this bin (2):
- EJB05_51738
- EJB05_32556
